Organism: Allium sativum
Source: MapMan bin assignment (PLAZA 5.0)

Cysteine-type peptidase activities (83):
Asa0G00312, Asa0G00498, Asa0G01099, Asa0G01518, Asa0G01540, Asa0G02500, Asa0G03197, Asa0G03198, Asa0G03202, Asa0G03204, Asa0G03294, Asa0G03781, Asa0G03782, Asa0G04115, Asa0G04224, Asa0G04726, Asa0G05509, Asa0G05623, Asa0G05950, Asa0G05951, Asa1G02600, Asa1G03796, Asa1G04440, Asa1G04443, Asa1G04468,
Asa2G01337, Asa2G02085, Asa2G02594, Asa2G03502, Asa2G03551, Asa2G05076, Asa2G06196, Asa2G06213, Asa2G06627, Asa3G01840, Asa3G01997, Asa3G03519, Asa3G03693, Asa4G01649, Asa4G01650, Asa4G01720, Asa4G01721, Asa4G02250, Asa4G02251, Asa4G02316, Asa4G02724, Asa4G02726, Asa4G05600, Asa4G05844, Asa4G05846,
Asa4G05959, Asa5G00040, Asa5G00450, Asa5G01240, Asa5G01241, Asa5G02356, Asa5G03248, Asa5G04250, Asa5G04578, Asa5G04589, Asa5G04863, Asa5G05008, Asa5G06106, Asa6G00545, Asa6G02009, Asa6G02722, Asa6G04020, Asa6G05189, Asa6G07041, Asa7G00701, Asa7G03188, Asa7G04901, Asa7G05790, Asa7G05833, Asa7G06614,
Asa7G06817, Asa8G00061, Asa8G00213, Asa8G01293, Asa8G01296, Asa8G04376, Asa8G04409, Asa8G05915

Serine-type peptidase activities (217):
Asa0G00103, Asa0G00792, Asa0G00816, Asa0G00918, Asa0G01002, Asa0G01024, Asa0G01369, Asa0G01475, Asa0G01695, Asa0G01879, Asa0G02295, Asa0G02296, Asa0G03405, Asa0G04254, Asa0G04330, Asa0G05407, Asa0G05408, Asa1G00484, Asa1G00728, Asa1G00827, Asa1G01617, Asa1G01648, Asa1G01901, Asa1G01919, Asa1G01920,
Asa1G02259, Asa1G02522, Asa1G02620, Asa1G02714, Asa1G02724, Asa1G02987, Asa1G04193, Asa1G04396, Asa2G00206, Asa2G00474, Asa2G00688, Asa2G01348, Asa2G01351, Asa2G01357, Asa2G01447, Asa2G01766, Asa2G01771, Asa2G01959, Asa2G01962, Asa2G01965, Asa2G02189, Asa2G02835, Asa2G03306, Asa2G04113, Asa2G04244,
Asa2G04408, Asa2G04409, Asa2G04427, Asa2G04429, Asa2G04551, Asa2G06031, Asa2G06140, Asa2G06195, Asa2G06254, Asa3G00082, Asa3G00384, Asa3G01038, Asa3G02421, Asa3G02820, Asa3G03298, Asa3G03312, Asa3G03473, Asa3G03983, Asa3G03994, Asa3G04067, Asa3G04432, Asa3G05119, Asa4G00001, Asa4G00037, Asa4G00114,
Asa4G00441, Asa4G00599, Asa4G01486, Asa4G01646, Asa4G01647, Asa4G01775, Asa4G01944, Asa4G02176, Asa4G02180, Asa4G02181, Asa4G02182, Asa4G02185, Asa4G02186, Asa4G02204, Asa4G02451, Asa4G02480, Asa4G02915, Asa4G03972, Asa4G04301, Asa4G05009, Asa4G05155, Asa4G05156, Asa4G05595, Asa4G05966, Asa4G06045,
Asa4G06300, Asa5G00380, Asa5G00511, Asa5G00869, Asa5G01049, Asa5G01449, Asa5G01452, Asa5G02088, Asa5G02631, Asa5G03326, Asa5G03766, Asa5G03901, Asa5G03947, Asa5G04025, Asa5G04083, Asa5G04221, Asa5G04488, Asa5G04588, Asa5G05316, Asa5G05389, Asa5G05401, Asa5G05433, Asa5G05729, Asa6G00821, Asa6G01723,
Asa6G01725, Asa6G01734, Asa6G01932, Asa6G02130, Asa6G02139, Asa6G02221, Asa6G03404, Asa6G03800, Asa6G03928, Asa6G04290, Asa6G04292, Asa6G04293, Asa6G04297, Asa6G04300, Asa6G04303, Asa6G04304, Asa6G05648, Asa6G06125, Asa6G06334, Asa6G06938, Asa6G06939, Asa7G00263, Asa7G00536, Asa7G00705, Asa7G00707,
Asa7G00728, Asa7G00749, Asa7G01012, Asa7G01955, Asa7G02001, Asa7G02007, Asa7G02010, Asa7G02144, Asa7G02203, Asa7G02378, Asa7G02721, Asa7G02902, Asa7G03006, Asa7G03697, Asa7G03955, Asa7G03996, Asa7G04013, Asa7G04076, Asa7G04087, Asa7G04110, Asa7G04111, Asa7G04112, Asa7G04137, Asa7G04215, Asa7G04216,
Asa7G04800, Asa7G04837, Asa7G04840, Asa7G04967, Asa7G05083, Asa7G05634, Asa7G05786, Asa7G05847, Asa7G06372, Asa7G06384, Asa7G06387, Asa7G06549, Asa7G06808, Asa7G06812, Asa7G06845, Asa8G00238, Asa8G00349, Asa8G01122, Asa8G01123, Asa8G01145, Asa8G01173, Asa8G01181, Asa8G01249, Asa8G01250, Asa8G01274,
Asa8G01275, Asa8G01332, Asa8G01538, Asa8G01539, Asa8G01545, Asa8G01546, Asa8G03302, Asa8G03395, Asa8G03479, Asa8G04081, Asa8G04299, Asa8G04624, Asa8G04711, Asa8G04918, Asa8G05693, Asa8G05761, Asa8G06162

Aspartic-type peptidase activities (192):
Asa0G01027, Asa0G01456, Asa0G02493, Asa0G02834, Asa0G02845, Asa0G03289, Asa0G03674, Asa0G03837, Asa0G04359, Asa0G04952, Asa0G05046, Asa0G05183, Asa0G05251, Asa0G05525, Asa0G05655, Asa0G05656, Asa0G05783, Asa0G05952, Asa0G05953, Asa1G00926, Asa1G00927, Asa1G01528, Asa1G01529, Asa1G01637, Asa1G01649,
Asa1G01661, Asa1G01662, Asa1G02342, Asa1G03347, Asa1G03348, Asa1G03349, Asa1G03350, Asa1G03354, Asa1G03355, Asa1G03368, Asa1G04689, Asa1G04690, Asa1G04691, Asa1G04692, Asa2G01020, Asa2G02043, Asa2G02483, Asa2G02484, Asa2G04554, Asa2G04958, Asa2G06000, Asa2G06015, Asa2G06017, Asa2G06684, Asa2G06919,
Asa3G00118, Asa3G01490, Asa3G01491, Asa3G01492, Asa3G01493, Asa3G01974, Asa3G02190, Asa3G02191, Asa3G02357, Asa3G03523, Asa3G03917, Asa3G03919, Asa3G03996, Asa3G03999, Asa3G04000, Asa3G05079, Asa4G00972, Asa4G01181, Asa4G01182, Asa4G01297, Asa4G01713, Asa4G03612, Asa4G03617, Asa4G03785, Asa4G03818,
Asa4G03820, Asa4G03821, Asa4G03828, Asa4G03829, Asa4G03830, Asa4G03831, Asa4G03913, Asa4G04821, Asa4G05478, Asa4G05636, Asa4G05886, Asa4G06428, Asa5G00036, Asa5G02832, Asa5G03295, Asa5G03997, Asa5G04002, Asa5G04003, Asa5G04438, Asa5G04752, Asa5G04851, Asa5G04852, Asa5G05179, Asa5G05329, Asa5G05330,
Asa5G05385, Asa5G05399, Asa5G05482, Asa5G05483, Asa6G00002, Asa6G00240, Asa6G00246, Asa6G00247, Asa6G00248, Asa6G00250, Asa6G00251, Asa6G00260, Asa6G00261, Asa6G00262, Asa6G00264, Asa6G00267, Asa6G00442, Asa6G00443, Asa6G00444, Asa6G00761, Asa6G00796, Asa6G00901, Asa6G00903, Asa6G01351, Asa6G01944,
Asa6G02023, Asa6G02024, Asa6G02027, Asa6G02113, Asa6G04574, Asa6G04580, Asa6G04581, Asa6G04760, Asa6G04876, Asa6G05374, Asa6G05399, Asa6G05780, Asa6G05866, Asa6G06708, Asa6G06709, Asa6G06712, Asa6G06713, Asa6G06714, Asa6G06717, Asa6G07073, Asa7G00352, Asa7G00837, Asa7G01137, Asa7G01297, Asa7G03676,
Asa7G03678, Asa7G04149, Asa7G05940, Asa7G05947, Asa7G06234, Asa7G06236, Asa7G06238, Asa7G06379, Asa7G07640, Asa7G07684, Asa7G07686, Asa7G07687, Asa7G07688, Asa7G07689, Asa7G07690, Asa7G07691, Asa7G07692, Asa7G07708, Asa8G00344, Asa8G00462, Asa8G00463, Asa8G00555, Asa8G00556, Asa8G00558, Asa8G00562,
Asa8G00563, Asa8G00565, Asa8G00567, Asa8G00569, Asa8G00743, Asa8G02153, Asa8G02207, Asa8G02217, Asa8G04085, Asa8G04319, Asa8G04770, Asa8G04897, Asa8G04898, Asa8G04916, Asa8G04917, Asa8G05516, Asa8G05775

Threonine-type peptidase activities (6):
Asa8G01475, Asa4G00655, Asa6G06138, Asa3G01763, Asa5G02416, Asa8G01418

Metallopeptidase activities (90):
Asa2G00479, Asa3G02028, Asa7G01128, Asa4G04580, Asa4G06287, Asa6G04340, Asa3G00886, Asa5G02546, Asa0G00381, Asa5G02969, Asa5G01722, Asa1G04431, Asa2G01838, Asa7G05115, Asa7G02497, Asa4G00152, Asa2G02931, Asa2G02923, Asa3G00404, Asa8G02986, Asa7G01156, Asa3G01117, Asa0G00382, Asa8G03706, Asa6G00164,
Asa1G03872, Asa6G04217, Asa6G04216, Asa7G02725, Asa8G01252, Asa8G04907, Asa8G04925, Asa8G02589, Asa1G04098, Asa4G05939, Asa6G00997, Asa3G04191, Asa1G03030, Asa7G04118, Asa3G04677, Asa7G01577, Asa6G04420, Asa7G05767, Asa8G06264, Asa8G03122, Asa2G05591, Asa3G01335, Asa4G00384, Asa6G05774, Asa6G02528,
Asa2G01062, Asa2G07184, Asa3G04190, Asa4G00377, Asa4G02498, Asa4G02976, Asa4G03490, Asa7G04115, Asa2G02353, Asa0G01402, Asa5G02547, Asa6G05048, Asa5G01710, Asa6G03849, Asa6G04218, Asa2G03033, Asa8G03638, Asa0G04075, Asa2G02324, Asa0G04938, Asa6G05434, Asa7G02388, Asa4G06492, Asa6G05137, Asa3G03700,
Asa0G00850, Asa1G02579, Asa7G01576, Asa1G01439, Asa4G06493, Asa6G05146, Asa6G04291, Asa2G05193, Asa5G00397, Asa6G05535, Asa7G05284, Asa0G01915, Asa4G03495, Asa2G02536, Asa0G02937

Protease inhibitor activities (57):
Asa0G00017, Asa0G01948, Asa0G03013, Asa0G03864, Asa0G03865, Asa0G04408, Asa0G04471, Asa1G00888, Asa1G00896, Asa1G03479, Asa1G04925, Asa2G02075, Asa2G02399, Asa2G06212, Asa2G07318, Asa2G07319, Asa3G00071, Asa3G05123, Asa3G05124, Asa4G02716, Asa4G03751, Asa4G05553, Asa4G05556, Asa5G00144, Asa5G01665,
Asa5G02201, Asa5G02202, Asa5G02903, Asa5G02904, Asa5G03554, Asa5G03555, Asa5G04177, Asa6G00030, Asa6G00954, Asa6G02854, Asa6G03854, Asa6G03859, Asa6G03872, Asa6G03874, Asa6G03877, Asa6G03902, Asa6G05413, Asa7G00400, Asa7G02742, Asa7G02766, Asa7G02767, Asa7G04579, Asa7G04580, Asa7G04597, Asa7G04598,
Asa7G06036, Asa8G00120, Asa8G04169, Asa8G04979, Asa8G04980, Asa8G04981, Asa8G05214

MapMan bin: Protein homeostasis > proteolysis
Identifier: 19.4
Parent bin: Protein homeostasis
Child terms with annotated genes: Protein homeostasis > proteolysis > cysteine-type peptidase activities (83); Protein homeostasis > proteolysis > serine-type peptidase activities (217); Protein homeostasis > proteolysis > aspartic-type peptidase activities (192); Protein homeostasis > proteolysis > threonine-type peptidase activities (6); Protein homeostasis > proteolysis > metallopeptidase activities (90); Protein homeostasis > proteolysis > protease inhibitor activities (57)
